# Protein modification > phosphorylation > TKL protein kinase superfamily > RLCK-VIII receptor-like protein kinase families > receptor-like protein kinase (RLCK-VIII-sis)

Organism: Medicago truncatula
Source: MapMan bin assignment (PLAZA 5.0)

Genes assigned to this bin (2):
- Medtr2g094910
- Medtr4g058710

Identifier: 18.4.1.38.2
Parent bin: Protein modification > phosphorylation > TKL protein kinase superfamily > RLCK-VIII receptor-like protein kinase families
